MapMan bin: Protein biosynthesis > aminoacyl-tRNA synthetase activities > phenylalanine-tRNA ligase
Species: Oryza sativa Japonica Group
Database: MapMan bin assignment (MapMan store resource 541)
Identifier: 17.2.15
Parent bin: Protein biosynthesis > aminoacyl-tRNA synthetase activities

Genes assigned to this bin (1):
- LOC4352408 (phenylalanine--tRNA ligase, chloroplastic/mitochondrial)
